Organism: Arabidopsis thaliana
Source: MapMan bin assignment (PLAZA 5.0)

Genes assigned to this bin (3):
- ABCA2 (ATP-binding cassette A2)
- ABCA9 (ABC2 homolog 11)
- ABCA11 (ABC2 homolog 15)

MapMan bin: Lipid metabolism > lipid trafficking > fatty acid transporter (ABCA)
Identifier: 5.8.5
Parent bin: Lipid metabolism > lipid trafficking
